A KEGG organism pathway
Organism: Candidatus Electrothrix sp. GW3-4 (Prokaryotes > Bacteria > Thermodesulfobacteriota > Electrothrix)
Genes are placed on KEGG's reference pathway by orthology. The organism may not use every step.
Only part of this genome's gene assignments is listed here.

## Reactions
L-Methionine => S-Adenosyl-L-methionine. Orthophosphate + Diphosphate + S-Adenosyl-L-methionine <=> ATP + L-Methionine + H2O (R00177, EC 2.5.1.6). Catalysed by S-adenosylmethionine synthetase: metK (WGN25_07205).

The pathway described above: Biosynthesis of various plant secondary metabolites - Candidatus Electrothrix sp. GW3-4
KEGG pathway elgw00999
Class: Metabolism > Biosynthesis of other secondary metabolites
